Organism: Pararhizobium polonicum. Proteins placed by automatic annotation (unreviewed entries).

Member: molybdopterin synthase (EC 2.8.1.12). Genes: ADU59_07385 (A0A1C7P687)
  2 [molybdopterin-synthase sulfur-carrier protein]-C-terminal-Gly-aminoethanethioate + cyclic pyranopterin phosphate + H2O = molybdopterin + 2 [molybdopterin-synthase sulfur-carrier protein]-C-terminal Gly-Gly + 2 H(+) [RHEA:26333]
Member: molybdopterin molybdotransferase (EC 2.10.1.1). Genes: ADU59_18275 (A0A1C7NYR1)
  adenylyl-molybdopterin + molybdate = Mo-molybdopterin + AMP + H(+) [RHEA:35047]
Member: GTP 3',8-cyclase (EC 4.1.99.22). Genes: moaA (ADU59_21740, A0A1C7NWT4)
  GTP + AH2 + S-adenosyl-L-methionine = (8S)-3',8-cyclo-7,8-dihydroguanosine 5'-triphosphate + 5'-deoxyadenosine + L-methionine + A + H(+) [RHEA:49576]
Member: cyclic pyranopterin monophosphate synthase (EC 4.6.1.17). Genes: moaC (ADU59_18280, A0A1C7NZ71)
  (8S)-3',8-cyclo-7,8-dihydroguanosine 5'-triphosphate = cyclic pyranopterin phosphate + diphosphate [RHEA:49580]
Other members. Genes: ADU59_24155 (A0A1C7NUX2)

Pathway: molybdopterin biosynthesis (cofactor biosynthesis) in Pararhizobium polonicum.
